MapMan bin: Protein homeostasis > ubiquitin-proteasome system > N-degron pathways > Pro/N-degron pathway > GID ubiquitination complex
Species: Durio zibethinus
Database: MapMan bin assignment (PLAZA 5.0)
Identifier: 19.2.1.3.1
Parent bin: Protein homeostasis > ubiquitin-proteasome system > N-degron pathways > Pro/N-degron pathway
Child terms with annotated genes: Protein homeostasis > ubiquitin-proteasome system > N-degron pathways > Pro/N-degron pathway > GID ubiquitination complex > component RanBPM/GID1 (2); Protein homeostasis > ubiquitin-proteasome system > N-degron pathways > Pro/N-degron pathway > GID ubiquitination complex > ubiquitin ligase component GID2 (4); Protein homeostasis > ubiquitin-proteasome system > N-degron pathways > Pro/N-degron pathway > GID ubiquitination complex > ubiquitin-conjugating component GID3 (6); Protein homeostasis > ubiquitin-proteasome system > N-degron pathways > Pro/N-degron pathway > GID ubiquitination complex > N-recognin component GID4/GID10 (2); Protein homeostasis > ubiquitin-proteasome system > N-degron pathways > Pro/N-degron pathway > GID ubiquitination complex > component GID5 (2); Protein homeostasis > ubiquitin-proteasome system > N-degron pathways > Pro/N-degron pathway > GID ubiquitination complex > deubiquitinase component (GID6/UBP14) (1); Protein homeostasis > ubiquitin-proteasome system > N-degron pathways > Pro/N-degron pathway > GID ubiquitination complex > component GID7 (6); Protein homeostasis > ubiquitin-proteasome system > N-degron pathways > Pro/N-degron pathway > GID ubiquitination complex > component GID8 (3); Protein homeostasis > ubiquitin-proteasome system > N-degron pathways > Pro/N-degron pathway > GID ubiquitination complex > component GID9 (2)

Protein homeostasis > ubiquitin-proteasome system > N-degron pathways > Pro/N-degron pathway > GID ubiquitination complex > component RanBPM/GID1 (2):
- Duzib177G0129
- Duzib116G0916

Protein homeostasis > ubiquitin-proteasome system > N-degron pathways > Pro/N-degron pathway > GID ubiquitination complex > ubiquitin ligase component GID2 (4):
Duzib132G0599, Duzib147G1105, Duzib187G0137, Duzib264G0768

Protein homeostasis > ubiquitin-proteasome system > N-degron pathways > Pro/N-degron pathway > GID ubiquitination complex > ubiquitin-conjugating component GID3 (6):
- Duzib084G0862
- Duzib205G0766
- Duzib068G0826
- Duzib205G1788
- Duzib084G1182
- Duzib138G0752

Protein homeostasis > ubiquitin-proteasome system > N-degron pathways > Pro/N-degron pathway > GID ubiquitination complex > N-recognin component GID4/GID10 (2):
- Duzib128G0467
- Duzib093G0721

Protein homeostasis > ubiquitin-proteasome system > N-degron pathways > Pro/N-degron pathway > GID ubiquitination complex > component GID5 (2):
Duzib168G0105 Duzib150G0789

Protein homeostasis > ubiquitin-proteasome system > N-degron pathways > Pro/N-degron pathway > GID ubiquitination complex > deubiquitinase component (GID6/UBP14) (1):
Duzib170G0088

Protein homeostasis > ubiquitin-proteasome system > N-degron pathways > Pro/N-degron pathway > GID ubiquitination complex > component GID7 (6):
- Duzib052G0966
- Duzib132G0499
- Duzib138G1480
- Duzib147G0143
- Duzib187G1035
- Duzib264G0527

Protein homeostasis > ubiquitin-proteasome system > N-degron pathways > Pro/N-degron pathway > GID ubiquitination complex > component GID8 (3):
- Duzib160G0311
- Duzib192G1061
- Duzib235G0426

Protein homeostasis > ubiquitin-proteasome system > N-degron pathways > Pro/N-degron pathway > GID ubiquitination complex > component GID9 (2):
Duzib114G0902, Duzib106G0238
